Organism: Rattus norvegicus

Inferred computationally, by protein orthology, from the curated human pathway; names of forms and residue numbers follow that pathway's proteins.

Steps (the source gives no order):

Step 1. SERPINB13 binds cathepsin L
CTSL1(114-288) (Ctsl) + Serpinb13 -> SERPINB13:cathepsin L
Location: lysosomal lumen
Where:
  SERPINB13:cathepsin L = complex of CTSL1(114-288) (Ctsl), Serpinb13
Evidence (PubMed): 12504904, 12809493

Step 2. SERPINB13 binds CTSK
CTSK + Serpinb13 -> CTSK:SERPINB13
Location: lysosomal lumen
Where:
  CTSK:SERPINB13 = complex of CTSK, Serpinb13
Evidence (PubMed): 12504904

Genes (3): Ctsk, Ctsl, Serpinb13

Pathway: RUNX1 regulates transcription of genes involved in differentiation of keratinocytes
Reactome R-RNO-8939242; GO: regulation of keratinocyte differentiation (GO:0045616)

Parent pathway: Transcriptional regulation by RUNX1

Evidence (PubMed): 21723253, 15751268, 23034403